Organism: Helicobacter jaachi. Proteins placed by automatic annotation (unreviewed entries).

Member: acyl phosphate:glycerol-3-phosphate acyltransferase (EC 2.3.1.275). Genes: plsY (LS71_003750, A0A4U8TAW3)
  an acyl phosphate + sn-glycerol 3-phosphate = a 1-acyl-sn-glycero-3-phosphate + phosphate [RHEA:34075]
Member: phosphate acyltransferase (EC 2.3.1.274). Genes: plsX (LS71_000815, A0A4U8TBL9)
  a fatty acyl-[ACP] + phosphate = an acyl phosphate + holo-[ACP] [RHEA:42292]

Pathway: phospholipid metabolism (lipid metabolism) in Helicobacter jaachi.
